Organism: Actinidia chinensis
Source: MapMan bin assignment (PLAZA 5.0)

Component CAP-D2A (1):
Actinidia38152

Component CAP-G (2):
Actinidia06487, Actinidia17204

Component CAP-H (3):
Actinidia03601, Actinidia10811, Actinidia10812

MapMan bin: Cell cycle organisation > mitosis and meiosis > chromatin condensation > condensin I complex
Identifier: 13.3.1.2
Parent bin: Cell cycle organisation > mitosis and meiosis > chromatin condensation
Child terms with annotated genes: Cell cycle organisation > mitosis and meiosis > chromatin condensation > condensin I complex > component CAP-D2A (1); Cell cycle organisation > mitosis and meiosis > chromatin condensation > condensin I complex > component CAP-G (2); Cell cycle organisation > mitosis and meiosis > chromatin condensation > condensin I complex > component CAP-H (3)
